# Pentose and glucuronate interconversions - Ruminococcus gauvreauii
KEGG pathway rgv00040
Organism: Ruminococcus gauvreauii (Prokaryotes > Bacteria > Clostridia > Ruminococcus)
Projected from a reference pathway through KEGG orthologs, so not all of it need apply to this organism.
Class: Metabolism > Carbohydrate metabolism

[Reactions]
* D-Xylulose <=> D-Xylulose 5-phosphate. ATP + D-Xylulose <=> ADP + D-Xylulose 5-phosphate (R01639, EC 2.7.1.17). Catalysed by xylulokinase: xylB (NQ502_15095).
* D-Xylulose <=> D-Lyxose (R01898, EC 5.3.1.15). Catalysed by D-lyxose ketol-isomerase: NQ502_07115.
* D-Ribulose 5-phosphate <=> D-Xylulose 5-phosphate (R01529, EC 5.1.3.1). Catalysed by ribulose-phosphate 3-epimerase: rpe (NQ502_14040).
* L-Ribulose 5-phosphate <=> D-Xylulose 5-phosphate (R05850, EC 5.1.3.4). Catalysed by L-ribulose-5-phosphate 4-epimerase: araD (NQ502_15460).
